A KEGG organism pathway
Organism: Algihabitans albus (Prokaryotes > Bacteria > Alphaproteobacteria > Algihabitans)
The steps and any description are KEGG's general ones. This genome's genes are matched to them by orthology.
Only part of this genome's gene assignments is listed here.

## Interactions and regulation (reference wiring, genes placed by orthology)
Key: -> activation, -| inhibition, => induced expression, =| repressed expression, --- binding, -+- dissociation, ..> indirect effect, -/- lost interaction, ... state change.
ABWI00_14705 [MMAB] -> Cob(II)alamin (binding/association)
Cobamide coenzyme -> scpA

## Genes
metH (ABWI00_08610): (GenBank) methionine synthase [K00548; EC 2.1.1.13]
ABWI00_14705: cob(I)yrinic acid a,c-diamide adenosyltransferase [K00798; EC 2.5.1.17]
scpA (ABWI00_18025): (GenBank) methylmalonyl-CoA mutase [K01847; EC 5.4.99.2]

This pathway is Cobalamin transport and metabolism - Algihabitans albus.
KEGG pathway aalu04980
Class: Organismal Systems > Digestive system
